Organism: Schrenkiella parvula
Source: MapMan bin assignment (PLAZA 5.0)

Genes assigned to this bin (2):
- Sp6g06190
- Sp7g21490

MapMan bin: Protein homeostasis > protein quality control > Hsp90 chaperone system > Hsp90-co-chaperone (SGT1)
Identifier: 19.1.6.3
Parent bin: Protein homeostasis > protein quality control > Hsp90 chaperone system
